Organism: Nocardioides caeni. Proteins placed by automatic annotation (unreviewed entries).

Member: aldose 1-epimerase (EC 5.1.3.3). Genes: E9934_16230 (A0A4S8N1C9)
  alpha-D-glucose = beta-D-glucose [RHEA:10264]

Pathway: hexose metabolism (carbohydrate metabolism) in Nocardioides caeni.
